3,5-dimethoxytoluene biosynthesis

Organism: Lactuca sativa
Source: LettuceCyc enzyme list, placed on PMN pathways by enzyme name (computationally predicted pathway/genome database)

Steps:
1. S-adenosyl-L-methionine + orcinol => H+ + 3-methoxy 5 hydroxytoluene + S-adenosyl-L-homocysteine (EC 2.1.1.6; RXN-9017)
   enzyme: orcinol O-methyltransferase, encoded by LSAT_1_V5_GN_4_26000, LSAT_1_V5_GN_4_58741
2. S-adenosyl-L-methionine + 3-methoxy 5 hydroxytoluene => H+ + 3,5-dimethoxytoluene + S-adenosyl-L-homocysteine (EC 2.1.1.-; RXN-9018)
   enzyme: 3-methoxy-5-hydroxytoluene O-methyltransferase, encoded by LSAT_1_V5_GN_4_26000, LSAT_1_V5_GN_4_58741

Genes (2): LSAT_1_V5_GN_4_26000, LSAT_1_V5_GN_4_58741

Identifier: PWY-7076
Synonyms: DMT biosynthesis
Pathway class: Aromatic Compound Biosynthesis; Aroma Compound Biosynthesis
Expected taxonomic range: Spermatophyta
Expected taxonomic range: Spermatophyta
References: PMID 12123815, 16233496, 12177504, 16361520, 18413608

Summary (from the reference record of this pathway):
Research in floral scent has been intensified over the last few decades indicating its importance for biological (pollination, defense), economical (perfume) and breeding (ornamental plants) purposes. Currently, 1719 volatile compounds involved in emitting floral scent comprising 991 species from 90 families and 38 orders have been listed. Amongst them roses with more than 25.000 cultivars make up an important part and research on scent, color and durability has shed some light on the biosynthesis of the main scents found in roses [PMID 12123815] [PMID 16233496] [PMID 12177504]. Modern roses have been derived from European and Chinese roses, all of them being different in the chemical compounds they emit as scent. Chinese roses produce aromatic compounds such as 3,5-dimethoxytoluene (DMT) (this pathway) and 1,3,5-trimethoxybenzene (TMB) (see 1,3,5-trimethoxybenzene biosynthesis) whereas European roses predominantly emit 2-phenylethanol (see phenylethanol biosynthesis) and monoterpenes. In modern roses as a result of a long and intensive history of breeding, both 1,3,5-trimethoxybenzene and 3,5-dimethoxytoluene occur emanating the typical "tea aroma' scent [PMID 16361520] [PMID 18413608]. A number of O-methyltransferases have been identified which catalyze in vitro the two steps of the DMT pathway. It has been demonstrated that in dependence of the availability of substrates the orcinol O-methyltransferases (OOMT's) carry out steps in both DMT- and 1,3,5-trimethoxybenzene biosynthesis which underlines their enzymatic multifunctionality. Based upon the different catalytic properties of OOMT1 and OOMT2 from Rose x hybrid [PMID 12177504] the sequential methylation of orcinol to 3,5-dimethoxytoluene could be demonstrated. Interestingly, only a single amino acid polymorphism in the phenolic substrate binding site seems to be responsible for the different catalytic efficiency of OMT1 and OMT2 towards their preferred substrates [PMID 18413608]. Other orcinol O-methyltransferases were involved in the formation of 3-methoxy-5-hydroxytoluene (this pathway) as well as in the formation of 3,5-dimethoxyphenol (see 1,3,5-trimethoxybenzene biosynthesis) [PMID 12123815] indicating their possible involvement in both pathways.
